# Amino acid metabolism > biosynthesis > aspartate family > aspartate-derived amino acids > isoleucine > acetolactate synthase complex > catalytic subunit

Organism: Galdieria sulphuraria
Source: MapMan bin assignment (Mercator4 X4, Ensembl Plants 39)

Genes assigned to this bin (1):
- Gasu_40240

Identifier: 4.1.2.2.8.3.1
Parent bin: Amino acid metabolism > biosynthesis > aspartate family > aspartate-derived amino acids > isoleucine > acetolactate synthase complex
